Pyridoxal 5'-phosphate salvage in Eumeta japonica

Class: Cofactor metabolism. Proteins placed by automatic annotation (unreviewed entries).

Sub-pathway: pyridoxal 5'-phosphate from pyridoxal
Step 1 of 1: pyridoxal kinase (EC 2.7.1.35). Genes: Pdxk (EVAR_84548_1, A0A4C1UI41)
  pyridoxal + ATP = pyridoxal 5'-phosphate + ADP + H(+) [RHEA:10224]
  pyridoxine + ATP = pyridoxine 5'-phosphate + ADP + H(+) [RHEA:25108]
  pyridoxamine + ATP = pyridoxamine 5'-phosphate + ADP + H(+) [RHEA:25104]

Not placed at a step:
Other members. Genes: PNPO (EVAR_97263_1, A0A4C1XD55)
